EMBL GEMs Niabella soli DSM 19437 JS13 8 DSM 19437: Anaplerotic Reactions
Organism: Niabella soli DSM 19437 JS13 8 DSM 19437
5 reactions and 6 genes.
The model file names no subsystems; reactions are grouped by the subsystem or pathway that their identifiers have in BiGG, VMH, KEGG or MetaCyc, so a group may be only a fragment of its pathway.

1. Malic enzyme (NADP) (ME2), EC 1.1.1.40
   L-Malate + NADP+ => CO2 + NADPH + Pyruvate  (cytosol)
   Genes: WP_025299094.1

2. Inorganic diphosphatase (PPA), EC 3.6.1.1
   H2O + Diphosphate => H+ + 2 Phosphate  (cytosol)
   Genes: WP_008582639.1 or WP_008582730.1 or WP_008588023.1

3. Inorganic triphosphatase (PPA2), EC 3.6.1.25
   H2O + Inorganic triphosphate => H+ + Phosphate + Diphosphate  (cytosol)
   Genes: WP_008582730.1 or WP_008588023.1

4. Phosphoenolpyruvate carboxylase (PPC), EC 4.1.1.31
   CO2 + H2O + Phosphoenolpyruvate => H+ + Oxaloacetate + Phosphate  (cytosol)
   Genes: WP_008585919.1

5. Phosphoenolpyruvate carboxykinase (PPCK), EC 4.1.1.49
   ATP + Oxaloacetate => ADP + CO2 + Phosphoenolpyruvate  (cytosol)
   Genes: WP_008584809.1

Genes: WP_025299094.1, WP_008582639.1, WP_008582730.1, WP_008588023.1, WP_008585919.1, WP_008584809.1